Methanolacinia petrolearia DSM 11571
====================================

Carbohydrate-active enzymes of this genome, by CAZy family (locus or protein name [GenBank protein]).
Taxonomy ID: 679926
Lineage: cellular organisms; Archaea; Methanobacteriati; Methanobacteriota; Stenosarchaea group; Methanomicrobia; Methanomicrobiales; Methanomicrobiaceae; Methanolacinia; Methanolacinia petrolearia
Glycoside Hydrolases (GH) in 2 proteins; GlycosylTransferases (GT) in 18 proteins; Carbohydrate-Binding Modules (CBM) in 1 proteins

GH3
  Mpet_1533 [ADN36290.1]
GH18+GH18+CBM5+CBM5+CBM5+CBM5
  Mpet_2554 [ADN37298.1]
GT1
  Mpet_2403 [ADN37150.1]
GT2
  Mpet_1692 [ADN36445.1]
  Mpet_0040 [ADN34821.1]
  Mpet_0082 [ADN34863.1]
  Mpet_0659 [ADN35433.1]
  Mpet_1355 [ADN36115.1]
  Mpet_1376 [ADN36136.1]
  Mpet_1379 [ADN36139.1]
  Mpet_1396 [ADN36156.1]
  Mpet_2101 [ADN36849.1]
  Mpet_2392 [ADN37139.1]
GT4
  Mpet_1399 [ADN36159.1]
  Mpet_1409 [ADN36169.1]
  Mpet_2377 [ADN37124.1]
  Mpet_1405 [ADN36165.1]
GT4+GT4
  Mpet_1400 [ADN36160.1]
GT66
  Mpet_0084 [ADN34865.1]
  Mpet_2443 [ADN37189.1]